L-proline biosynthesis III

Organism: Eutrema salsugineum
Source: EsalsugineumCyc enzyme list, placed on PMN pathways by enzyme name (computationally predicted pathway/genome database)

Identifier: PWY-3341
Pathway class: L-proline Biosynthesis
Evidence in the reference record: experimental
References: PMID 8022935, 1384052, 9576796, 8103048, 15032841, 12602867, 14742440

Summary (from the reference record of this pathway):
In addition to be a major constituent of proteins, proline also acts as an osmotic protectant in bacteria, plants and animals that are under osmotic stress. In Arabidopsis, proline can account for up to 20% of the free amino acid pool after salt stress[PMID 8022935]. There are two alternative routes in proline biosynthesis in higher plants: the ornithine and the glutamate pathways. It is also known that, as in plants, both ornithine and glutamate are precursors of proline biosynthesis in microorganisms and mammals. The plant glutamate pathway differs from that in bacteria and human. In bacteria and human, the conversion of glutamate to glutamate-5-semialdehyde (GSA) is catalyzed by two enzymes via two consecutive reactions, whereas, in higher plants the conversion is catalyzed by a bi-functional enzyme in a single reaction[PMID 1384052]. Many research activities have been devoted to understand the relative contributions of the two alternative pathways to the increased proline accumulations under stress. Measurement of free proline content and gene expression and enzyme activity levels from salt-stress treated plants[PMID 9576796] showed that in young Arabidopsis plants, both the ornithine and the glutamate pathways contribute to the increase of proline level during osmotic stress, whereas, in adult plants, only the glutamate pathway plays an important role in proline accumulation. The decreased ornithine aminotransferase (OAT) and increased pyrroline-5-carboxylate synthetase (P5CS) transcripts level in salt-stressed month bean plants suggested that the glutamate pathway is the major contributor in proline accumulation upon osmotic stress[PMID 8103048]. The same study also found that the glutamate pathway is upregulated under nitrogen limitation, whereas, the ornithine pathway is prominent under high nitrogen input. Studies of transcripts level of P5CS and OAT and their correlations with the free proline content in Medicago, however, suggested that both the ornithine and the glutamate pathways contribute to the osmotic stress-induced proline accumulation[PMID 15032841]. Abscisic acid (ABA) and salt stress stimulate proline biosynthesis in plants[PMID 12602867]. On the other hand, phospholipase D (PLD) was shown a negative regulator of proline biosynthesis in Arabidopsis thaliana[PMID 14742440]. The first reaction catalyzed by P5CS is the rate-limiting step. P5CS is primarily regulated at the transcriptional level[PMID 9351242].

Steps:
1. L-glutamate + ATP => γ-L-glutamyl 5-phosphate + ADP (EC 2.7.2.11; GLUTKIN-RXN)
   enzyme: glutamate 5-kinase, encoded by THHALV10016322M.G, THHALV10010150M.G
2. γ-L-glutamyl 5-phosphate + NADPH + H+ => L-glutamate 5-semialdehyde + phosphate + NADP+ (EC 1.2.1.41; GLUTSEMIALDEHYDROG-RXN)
   enzyme: glutamate-5-semialdehyde dehydrogenase, encoded by THHALV10016322M.G, THHALV10010150M.G
3. L-ornithine + 2-oxoglutarate => L-glutamate + L-glutamate 5-semialdehyde (EC 2.6.1.13; ORNITHINE-GLU-AMINOTRANSFERASE-RXN)
   enzyme: ornithine aminotransferase, encoded by THHALV10000861M.G
4. L-glutamate 5-semialdehyde <=> H+ + H2O + (S)-1-pyrroline-5-carboxylate (SPONTPRO-RXN; spontaneous)
   follows step 2
5. (S)-1-pyrroline-5-carboxylate + NAD(P)H + 2 H+ => L-proline + NAD(P)+ (EC 1.5.1.2; PYRROLINECARBREDUCT-RXN)
   enzyme: pyrroline-5-carboxylate reductase, encoded by THHALV10014353M.G

Genes (4): THHALV10016322M.G, THHALV10010150M.G, THHALV10000861M.G, THHALV10014353M.G
